Organism: Carica papaya
Source: MapMan bin assignment (PLAZA 5.0)

Genes assigned to this bin (1):
- Cpa.g.sc18.18

MapMan bin: RNA biosynthesis > RNA polymerase II-dependent transcription > transcription co-activation > TFIId complex > component SPT3/TAF13
Identifier: 15.3.4.2.8
Parent bin: RNA biosynthesis > RNA polymerase II-dependent transcription > transcription co-activation > TFIId complex
